Alanine and Aspartate Metabolism in Virgibacillus soli PL205
Subsystem of EMBL GEMs Virgibacillus soli PL205, a genome-scale metabolic model of Virgibacillus soli PL205. It holds 6 reactions and 7 genes.
The model file names no subsystems; reactions are grouped by the subsystem or pathway that their identifiers have in BiGG, VMH, KEGG or MetaCyc, so a group may be only a fragment of its pathway.

- 2-Oxoglutarate + L-Alanine <-> L-Glutamate + Pyruvate in the cytosol. L-alanine transaminase (EC 2.6.1.2), encoded by WP_083492425.1.
- 2-Oxoglutarate + L-Aspartate <-> L-Glutamate + Oxaloacetate in the cytosol. Aspartate transaminase (EC 2.6.1.1), encoded by WP_057981645.1 or WP_057988231.1 or WP_083492425.1.
- L-Alanine + Oxaloacetate <-> L-Aspartate + Pyruvate in the cytosol. E L-alanine-alpha-keto acid aminotransferase (EC 2.6.1.12), encoded by WP_057987495.1.
- L-Aspartate + ATP + L-Glutamine + H2O -> AMP + L-Asparagine + L-Glutamate + H+ + Diphosphate in the cytosol. Asparagine synthase (glutamine-hydrolysing) (EC 6.3.5.4), encoded by WP_057982171.1.
- L-Asparagine + H2O -> L-Aspartate + Ammonium in the cytosol. L-asparaginase (EC 3.5.1.38), encoded by WP_082881164.1.
- L-Aspartate + H2O + O2 -> Hydrogen peroxide + Ammonium + Oxaloacetate in the cytosol. L-aspartate oxidase (EC 1.4.3.2), encoded by WP_057988448.1.